Organism: Chlorella variabilis. Proteins placed by automatic annotation (unreviewed entries).

Sub-pathway: IMP from hypoxanthine
Step 1 of 1: hypoxanthine phosphoribosyltransferase (EC 2.4.2.8). Genes: CHLNCDRAFT_144875 (E1ZD74)
  IMP + diphosphate = hypoxanthine + 5-phospho-alpha-D-ribose 1-diphosphate [RHEA:17973]

Not placed at a step:
Other members. Genes: CHLNCDRAFT_137692 (E1Z4A0)

Pathway: IMP biosynthesis via salvage pathway (purine metabolism) in Chlorella variabilis.
